Organism: Allium sativum
Source: MapMan bin assignment (PLAZA 5.0)

Genes assigned to this bin (1):
- Asa6G05141

MapMan bin: Chromatin organisation > nucleosome remodeling > SWR1 chromatin remodeling complex > SWR1/NuA4-complexes shared module > recruitment factor component SWC4
Identifier: 12.4.4.7.3
Parent bin: Chromatin organisation > nucleosome remodeling > SWR1 chromatin remodeling complex > SWR1/NuA4-complexes shared module
